# Selenocompound metabolism - Alistipes indistinctus
KEGG pathway ait00450
Organism: Alistipes indistinctus (Prokaryotes > Bacteria > Bacteroidota > Alistipes)
The steps and any description are KEGG's general ones. This genome's genes are matched to them by orthology.
Class: Metabolism > Metabolism of other amino acids

Reactions
L-Selenocysteine => L-Alanine + Hydrogen selenide. L-Selenocysteine + Reduced acceptor <=> Hydrogen selenide + L-Alanine + Acceptor (R03599, EC 4.4.1.16). Catalysed by cysteine desulfurase / selenocysteine lyase: AI2BBH_02320.
L-Selenocystathionine => Selenohomocysteine. L-Selenocystathionine + H2O <=> Selenohomocysteine + Ammonia + Pyruvate (R04941, EC 4.4.1.13). Catalysed by cysteine-S-conjugate beta-lyase: AI2BBH_10240.
Selenohomocysteine => L-Selenomethionine. Selenohomocysteine + 5-Methyltetrahydropteroyltri-L-glutamate <=> L-Selenomethionine + Tetrahydropteroyltri-L-glutamate (R09365, EC 2.1.1.13). Catalysed by 5-methyltetrahydrofolate--homocysteine methyltransferase: metH (AI2BBH_14400).
L-Selenomethionine => Selenomethionyl-tRNA(Met). ATP + L-Selenomethionine + tRNA(Met) <=> AMP + Diphosphate + Selenomethionyl-tRNA(Met) (R04773, EC 6.1.1.10). Catalysed by methionyl-tRNA synthetase: metG (AI2BBH_08180).
Selenite => Hydrogen selenide. Hydrogen selenide + 3 NADP+ + 3 H2O <=> Selenite + 3 NADPH + 5 H+ (R03596, EC 1.8.1.9). Catalysed by thioredoxin reductase (NADPH): AI2BBH_11380.
Methylselenic acid => Methaneselenol. 2 NADPH + 2 H+ + Methylselenic acid <=> 2 NADP+ + 2 H2O + Methaneselenol (R09372, EC 1.8.1.9). Catalysed by thioredoxin reductase (NADPH): AI2BBH_11380.
